glycerophosphodiester degradation

Organism: Calotropis gigantea
Source: CgiganteaCyc enzyme list, placed on PMN pathways by enzyme name (computationally predicted pathway/genome database)

Identifier: PWY-6952
Pathway class: Glycerol Degradation
Linked pathways: glycerone phosphate -> glycolysis I (from glucose 6-phosphate)
Evidence in the reference record: experimental

Summary (from the reference record of this pathway):
Escherichia coli K12 possesses two systems the salvage of glycerophosphoryl diesters, the Glp system and the Ugp system.

In the Glp system, the glpQ gene encodes a periplasmic glycerophosphoryl diester phosphodiesterase (periplasmic GDP) which hydrolyzes deacylated phospholipids to an alcohol and sn-glycerol 3-phosphate. The latter is then transported into the cell by the GlpT transporter. Periplasmic GDP is specific for the glycerophospho- moiety of the substrate, while the alcohol can be any one of several alcohols. This provides the cell with the capability of channeling a wide variety of glycerophosphodiesters into the glpQT-encoded dissimilatory system.

In the Ugp system the diesters are hydrolyzed during transport at the cytoplasmic side of the inner membrane to sn-glycerol 3-phosphate and an alcohol by a cytoplasmic GDP, an enzyme encoded by the ugpQ gene. The Ugp system is induced when the cells are starved for inorganic phospate, which is generates phosphate by the system [PMID 1851953].

In Escherichia coli sn-glycerol 3-phosphate can be further metabolized to glycerone phosphate by either of two membrane-bound enzymes, depending on the growth conditions. The presumed role of this process is the salvage of glycerol and glycerol phosphates generated by the breakdown of phospholipids and triacylglycerol. Under aerobic conditions, a homodimeric aerobic glycerol-3-P dehydrogenase (encoded by the glpD gene) is produced, which can accept either oxygen or nitrate as the electron acceptor [PMID 340460]. Under anaerobic conditions, a different glycerol-3-P dehydrogenase is preferentially expressed. This tri-heteromeric protein complex, which is encoded by the glpACB operon, channels the electrons from sn-glycerol 3-phosphate to either fumarate or nitrate [PMID 3286606].

Steps:
1. an sn-glycerol 3-phosphate + H2O => an alcohol + sn-glycerol 3-phosphate + H+ (EC 3.1.4.46; GLYCPDIESTER-RXN)
   enzyme: glycerophosphoryl diester phosphodiesterase, encoded by CAL_G013921, CAL_G018502, CAL_G013924, CAL_G004174, CAL_G013922, CAL_G009609, CAL_G010329, CAL_G013923, CAL_G013641
2. an electron-transfer quinone + sn-glycerol 3-phosphate [in] => an electron-transfer quinol + glycerone phosphate [in] (EC 1.1.5.3; RXN-15745; location: inner membrane (sensu Gram-negative Bacteria))
   no enzyme is linked to this step in the database

Genes (9): CAL_G013921, CAL_G018502, CAL_G013924, CAL_G004174, CAL_G013922, CAL_G009609, CAL_G010329, CAL_G013923, CAL_G013641
